Thiamine diphosphate biosynthesis in Anaplasma centrale str. Israel

Class: Cofactor biosynthesis. Proteins placed by automatic annotation (unreviewed entries).

Sub-pathway: thiamine phosphate from 4-amino-2-methyl-5-diphosphomethylpyrimidine and 4-methyl-5-(2-phosphoethyl)-thiazole
Step 1 of 1: thiamine phosphate synthase (EC 2.5.1.3). Genes: thiE (ACIS_00985, D1ASM1)
  2-(2-carboxy-4-methylthiazol-5-yl)ethyl phosphate + 4-amino-2-methyl-5-(diphosphooxymethyl)pyrimidine + 2 H(+) = thiamine phosphate + CO2 + diphosphate [RHEA:47848]
  2-[(2R,5Z)-2-carboxy-4-methylthiazol-5(2H)-ylidene]ethyl phosphate + 4-amino-2-methyl-5-(diphosphooxymethyl)pyrimidine + 2 H(+) = thiamine phosphate + CO2 + diphosphate [RHEA:47844]
  4-methyl-5-(2-phosphooxyethyl)-thiazole + 4-amino-2-methyl-5-(diphosphooxymethyl)pyrimidine + H(+) = thiamine phosphate + diphosphate [RHEA:22328]

Sub-pathway: thiamine diphosphate from thiamine phosphate
Step 1 of 1: thiamine-phosphate kinase (EC 2.7.4.16). Genes: thiL (ACIS_00756, D1AS58)
  thiamine phosphate + ATP = thiamine diphosphate + ADP [RHEA:15913]

Not placed at a step:
Member: phosphomethylpyrimidine synthase (EC 4.1.99.17). Genes: thiC (ACIS_00860, D1ASD5)
  5-amino-1-(5-phospho-beta-D-ribosyl)imidazole + S-adenosyl-L-methionine = 4-amino-2-methyl-5-(phosphooxymethyl)pyrimidine + CO + 5'-deoxyadenosine + formate + L-methionine + 3 H(+) [RHEA:24840]
Member: thiazole synthase (EC 2.8.1.10). Genes: thiG (ACIS_00056, D1AT89)
  [ThiS sulfur-carrier protein]-C-terminal-Gly-aminoethanethioate + 2-iminoacetate + 1-deoxy-D-xylulose 5-phosphate = [ThiS sulfur-carrier protein]-C-terminal Gly-Gly + 2-[(2R,5Z)-2-carboxy-4-methylthiazol-5(2H)-ylidene]ethyl phosphate + 2 H2O + H(+) [RHEA:26297]
Other members. Genes: thiD (ACIS_01001, D1ASN7)
